Type IVB secretion/DNA transfer system in Qiania dongpingensis NSJ-38

Genome GCF_014337195.1 (Clostridia); 1 of 7 orthologous groups present.

- DotG, Type IVB secretion/DNA transfer system protein DotG/IcmE, contains pentapeptide repeats (COG1357): H9Q78_RS02045 (WP_249303331.1, 216 aa)
Not found in this genome: DotC (COG6034), DotD (COG6035), DotE (COG6036), DotF (COG6037), DotH (COG6038), DotN (COG6039)
